Organism: Elaeis guineensis
Source: MapMan bin assignment (PLAZA 5.0)

Genes assigned to this bin (2):
- p5.00_sc00002_p0379
- p5.00_sc00006_p0046

MapMan bin: RNA processing > RNA modification > thiolation > CTU1-URM1 pathway > sulfur carrier protein (URM1)
Identifier: 16.5.5.1.2
Parent bin: RNA processing > RNA modification > thiolation > CTU1-URM1 pathway
